# Pglyrp4
Organism: Rattus norvegicus (translated from human by orthology)
Identifier: D4AEA3

Regulation collected from pathway and interaction resources:
Binding partners, no direction known: Pglyrp4 [HINT, InnateDB; PMID 16354652, 17502600]